Bacterial chemotaxis - Methanoregula boonei
KEGG pathway mbn02030
Organism: Methanoregula boonei (Prokaryotes > Archaea > Methanobacteriota > Methanoregula)
Derived from the reference map by orthology, which does not show that the pathway is active here.
Class: Cellular Processes > Cell motility

Interactions and regulation (reference wiring, genes placed by orthology):
Key: -> activation, -| inhibition, => induced expression, =| repressed expression, --- binding, -+- dissociation, ..> indirect effect, -/- lost interaction, ... state change.
Mboo_1336 [cheA] -> Mboo_1338 [cheY]; Mboo_1337 [cheB]/Mboo_0327 [cheBR] (phosphorylation)
Mboo_1337 [cheB]/Mboo_0327 [cheBR] -> Mboo_1248 [mcp]/Mboo_1578 [mcp]/Mboo_1580 [mcp] (demethylation, inhibition)
Mboo_1248 [mcp]/Mboo_1578 [mcp]/Mboo_1580 [mcp] -> the complex of Mboo_1098 [cheW]/Mboo_1579 [cheW]/Mboo_1247 [cheW] + Mboo_1336 [cheA]
Mboo_1338 [cheY] -+- Mboo_1335 [cheC]
Mboo_1335 [cheC] --- Mboo_1334 [cheD]
Mboo_1334 [cheD] -> Mboo_1248 [mcp]/Mboo_1578 [mcp]/Mboo_1580 [mcp]
Mboo_1581 [cheR]/Mboo_1252 [cheR]/Mboo_0327 [cheBR] -> Mboo_1248 [mcp]/Mboo_1578 [mcp]/Mboo_1580 [mcp] (methylation, inhibition)

Genes:
Mboo_1248: methyl-accepting chemotaxis sensory transducer [K03406]
Mboo_1578: methyl-accepting chemotaxis sensory transducer [K03406]
Mboo_1580: methyl-accepting chemotaxis sensory transducer [K03406]
Mboo_1336: CheA signal transduction histidine kinase [K03407; EC 2.7.13.3]
Mboo_1098: putative CheW protein [K03408]
Mboo_1579: putative CheW protein [K03408]
Mboo_1247: putative CheW protein [K03408]
Mboo_1338: response regulator receiver protein [K03413]
Mboo_1335: CheC, inhibitor of MCP methylation [K03410]
Mboo_1337: response regulator receiver modulated CheB methylesterase [K03412; EC 3.1.1.61, 3.5.1.44]
Mboo_0327: putative PAS/PAC sensor protein [K13924; EC 2.1.1.80, 3.1.1.61]
Mboo_1334: CheD, stimulates methylation of MCP proteins [K03411; EC 3.5.1.44]
Mboo_1581: Protein-glutamate O-methyltransferase [K00575; EC 2.1.1.80]
Mboo_1252: MCP methyltransferase, CheR-type [K00575; EC 2.1.1.80]
